Organism: Pedobacter hiemivivus. Proteins placed by automatic annotation (unreviewed entries).

Sub-pathway: adenosylcobalamin from cob(II)yrinate a,c-diamide
Step 2 of 7: corrinoid adenosyltransferase (EC 2.5.1.17). Genes: EZ444_21565 (A0A4R0MQA3)
  2 cob(II)alamin + reduced [electron-transfer flavoprotein] + 2 ATP = 2 adenosylcob(III)alamin + 2 triphosphate + oxidized [electron-transfer flavoprotein] + 3 H(+) [RHEA:28671]
  2 cob(II)yrinate a,c diamide + reduced [electron-transfer flavoprotein] + 2 ATP = 2 adenosylcob(III)yrinate a,c-diamide + 2 triphosphate + oxidized [electron-transfer flavoprotein] + 3 H(+) [RHEA:11528]

Pathway: adenosylcobalamin biosynthesis (cofactor biosynthesis) in Pedobacter hiemivivus.
